Cysteine and methionine metabolism in unclassified Lachnospiraceae (metagenomic species pangenome msp_0816c)
Subsystem of Gut microbiome atlas model msp_0816c, a genome-scale metabolic model of unclassified Lachnospiraceae (metagenomic species pangenome msp_0816c). It holds 27 reactions.
The model file names no subsystems; reactions are grouped by the subsystem or pathway that their identifiers have in BiGG, VMH, KEGG or MetaCyc, so a group may be only a fragment of its pathway.

- H2O + S-Adenosyl-homocysteine <-> Adenine + S-Ribosylhomocysteine in the cytosol. S-Adenosyl-L-homocysteine homocysteinylribohydrolase (EC 3.2.2.9), no gene assigned.
- H2O + 5-Methylthioadenosine <-> Adenine + 5-Methylthio-D-ribose in the cytosol. Methylthioadenosine methylthioribohydrolase (EC 3.2.2.16, 3.2.2.9), no gene assigned.
- Phosphate + H+ + 5-Methylthioadenosine <-> Adenine + methylthioribose-1-phosphate in the cytosol. 5'-Methylthioadenosine:orthophosphate (EC 2.4.2.28), no gene assigned.
- methylthioribose-1-phosphate <-> methylthioribulose-1-phosphate in the cytosol. 5-Methylthio-5-deoxy-D-ribose-1-phosphate ketol-isomerase (EC 5.3.1.23), no gene assigned.
- methylthioribulose-1-phosphate -> H2O + 2,3-diketo5-methylthio-1-phosphopentane in the cytosol. S-Methyl-5-thio-D-ribulose-1-phosphate hydro-lyase (EC 4.2.1.109), no gene assigned.
- 2,3-diketo5-methylthio-1-phosphopentane <-> H+ + 2-Hydroxy-3-keto-5-methylthiopentenyl-1-phosphate in the cytosol. 2,3-diketo-5-methylthiopentyl-1-phosphate enolase (EC 3.1.3.77), no gene assigned.
- H2O + 2-Hydroxy-3-keto-5-methylthiopentenyl-1-phosphate -> Phosphate + H+ + 1,2-dihydroxy-3-keto-5-methylthiopentene in the cytosol. 2-hydroxy-3-keto-5-methylthiopentenyl-1-phosphate phophatase (EC 3.1.3.77), no gene assigned.
- O2 + 1,2-dihydroxy-3-keto-5-methylthiopentene -> Formate + H+ + 4-methylthio 2-oxobutyrate in the cytosol. 1,2-dihydroxy-5-(methylthio)pent-1-en-3-one:oxygen oxidoreductase (EC 1.13.11.54), no gene assigned.
- L-Glutamate + 4-methylthio 2-oxobutyrate <-> 2-Oxoglutarate + L-Methionine in the cytosol. 2-keto-4-methylthiobutyrate transamination (EC 2.6.1.5, 2.6.1.57), no gene assigned.
- 2-Oxoglutarate + L-Cysteine <-> L-Glutamate + Mercaptopyruvate in the cytosol. L-Cysteine:2-oxoglutarate aminotransferase (EC 2.6.1.3, 2.6.1.1), no gene assigned.
- 2-Oxoglutarate + L-Cysteate <-> L-Glutamate + 3-Sulfopyruvate in the cytosol. L-Cysteate:2-oxoglutarate aminotransferase (EC 2.6.1.1), no gene assigned.
- L-Glutamate + 3-Sulfinopyruvate -> 2-Oxoglutarate + 3-Sulfinoalanine in the cytosol. 3-Sulfino-L-alanine:2-oxoglutarate aminotransferase (EC 2.6.1.1), no gene assigned.
- H2O + ATP + L-Methionine <-> Phosphate + PPi + S-Adenosyl-L-methionine in the cytosol. ATP:L-methione S-adenosyltransferase (EC 2.5.1.6), no gene assigned.
- S-Adenosyl-L-methionine + H+ -> CO2 + S-Adenosylmethioninamine in the cytosol. S-Adenosyl-L-methionine carboxy-lyase (EC 4.1.1.50), no gene assigned.
- Putrescine + S-Adenosylmethioninamine -> H+ + 5-Methylthioadenosine + Spermidine in the cytosol. S-Adenosylmethioninamine:putrescine 3-aminopropyltransferase (EC 2.5.1.16), no gene assigned.
- H2O + L-Methionine <-> NH3 + 2-Oxobutyrate + MTTL in the cytosol. L-Methionine methanethiol-lyase (deaminating) (EC 4.4.1.11), no gene assigned.
- Acetyl-CoA + L-Serine -> CoA + O-Acetyl-L-serine in the cytosol. serine O-acetyltransferase (EC 2.3.1.30), no gene assigned.
- H2S + O-Acetyl-L-serine -> Acetate + H+ + L-Cysteine in the cytosol. O3-Acetyl-L-serine acetate-lyase (adding hydrogen sulfide) (EC 2.5.1.47, 2.5.1.65, 4.2.99.8), no gene assigned.
- H2O + L-Cysteine -> NH3 + Pyruvate + H2S in the cytosol. L-Cysteine L-homocysteine-lyase (deaminating) (EC 4.1.99.1, 4.4.1.1, 4.4.1.8), no gene assigned.
- H2O + L-Cystine <-> NH3 + Pyruvate + Thiocysteine in the cytosol. L-Cystine Lysteine-lyase (deaminating) (EC 4.4.1.1, 4.4.1.8), no gene assigned.
- H2S + O-Acetyl-L-homoserine -> Acetate + H+ + Homocysteine in the cytosol. O-Acetyl-L-homoserine acetate-lyase (adding methanethiol) (EC 2.5.1.49, 4.2.99.8, 4.2.99.10), no gene assigned.
- 5-Methyltetrahydrofolate + Homocysteine -> L-Methionine + Tetrahydrofolate in the cytosol. 5-Methyltetrahydrofolate:L-homocysteine S-methyltransferase (EC 2.1.1.13, 2.1.1.14), no gene assigned.
- L-Serine <-> H2O + Dehydroalanine in the cytosol. L-Serine hydro-lyase (deaminating) (EC 4.3.1.17), no gene assigned.
- Acetyl-CoA + L-Homoserine -> CoA + O-Acetyl-L-homoserine in the cytosol. Acetyl-CoA:L-homoserine O-acetyltransferase (EC 2.3.1.31), no gene assigned.
- H2S2O3 + O-Acetyl-L-homoserine + trdrd -> Acetate + Sulfite + Homocysteine + trdox in the cytosol. O-Acetyl-L-homoserine acetate-lyase (adding methanethiol) (EC 2.5.1.49), no gene assigned.
- Succinyl-CoA + L-Homoserine -> CoA + O-Succinyl-L-homoserine in the cytosol. Succinyl-CoA:L-homoserine O-succinyltransferase (EC 2.3.1.46), no gene assigned.
- L-Methionine S-oxide + trdrd -> H2O + L-Methionine + trdox in the cytosol. L-methionine:oxidized-thioredoxin S-oxidoreductase (EC 1.8.4.13, 1.8.4.14), no gene assigned.